# Amino acid metabolism > biosynthesis > shikimate family

Organism: Schrenkiella parvula
Source: MapMan bin assignment (PLAZA 5.0)

Amino acid metabolism > biosynthesis > shikimate family > shikimate pathway (11):
- Sp1g19890
- Sp1g35740
- Sp2g16020
- Sp2g30570
- Sp3g05260
- Sp4g01020
- Sp4g27320
- Sp5g02490
- Sp7g31250
- Sp7g35890
- Sp7g36340

Amino acid metabolism > biosynthesis > shikimate family > phenylalanine and tyrosine (11):
- Sp5g24420
- Sp6g32600
- Sp7g07340
- Sp4g01300
- Sp1g14010
- Sp6g22710
- Sp3g06570
- Sp2g17810
- Sp1g10420
- Sp5g16460
- Sp4g10660

Amino acid metabolism > biosynthesis > shikimate family > tryptophan (11):
- Sp6g37270
- Sp2g18590
- Sp5g07810
- Sp4g12410
- Sp3g23210
- Sp6g26300
- Sp7g25040
- Sp6g16750
- Sp1g23070
- Sp6g02520
- Sp6g37170

Identifier: 4.1.5
Parent bin: Amino acid metabolism > biosynthesis
Child terms with annotated genes: Amino acid metabolism > biosynthesis > shikimate family > shikimate pathway (11); Amino acid metabolism > biosynthesis > shikimate family > phenylalanine and tyrosine (11); Amino acid metabolism > biosynthesis > shikimate family > tryptophan (11)
